# Protein homeostasis > ubiquitin-proteasome system > ubiquitin-fold protein conjugation > Cullin-based ubiquitylation complexes > SKP1-CUL1-FBX (SCF) E3 ubiquitin ligase complexes

Organism: Lolium perenne
Source: MapMan bin assignment (PLAZA 5.0)

Protein homeostasis > ubiquitin-proteasome system > ubiquitin-fold protein conjugation > Cullin-based ubiquitylation complexes > SKP1-CUL1-FBX (SCF) E3 ubiquitin ligase complexes > scaffold component CUL1/CUL2 (3):
V3.Lp_chr1_0G6712, V3.Lp_chr1_0G3638, V3.Lp_chr1_0G3640

Protein homeostasis > ubiquitin-proteasome system > ubiquitin-fold protein conjugation > Cullin-based ubiquitylation complexes > SKP1-CUL1-FBX (SCF) E3 ubiquitin ligase complexes > target protein binding component SKP1/ASK1 (22):
- V3.Lp_chr4_0G7472
- V3.Lp_chr4_0G28328
- V3.Lp_chr2_0G6884
- V3.Lp_chr5_0G10500
- V3.Lp_chr5_0G17682
- V3.Lp_chr4_0G11626
- V3.Lp_chr4_0G7458
- V3.Lp_chr5_0G10696
- V3.Lp_chr3_0G25924
- V3.Lp_chr5_0G17680
- V3.Lp_chr3_0G25928
- V3.Lp_chr5_0G17666
- V3.Lp_chr5_0G17668
- V3.Lp_chr6_0G9406
- V3.Lp_chr4_0G7460
- V3.Lp_chr5_0G1364
- V3.Lp_chr5_0G10592
- V3.Lp_chr4_0G7478
- V3.Lp_chr5_0G10326
- V3.Lp_chr3_0G24376
- V3.Lp_chr6_0G7170
- V3.Lp_chr3_0G7942

Protein homeostasis > ubiquitin-proteasome system > ubiquitin-fold protein conjugation > Cullin-based ubiquitylation complexes > SKP1-CUL1-FBX (SCF) E3 ubiquitin ligase complexes > UBQ-E2-recruiting component RBX1 (2):
- V3.Lp_chr3_0G2860
- V3.Lp_chr6_0G14314

Protein homeostasis > ubiquitin-proteasome system > ubiquitin-fold protein conjugation > Cullin-based ubiquitylation complexes > SKP1-CUL1-FBX (SCF) E3 ubiquitin ligase complexes > F-BOX substrate adaptor activities (45):
- V3.Lp_chr1_0G12216
- V3.Lp_chr1_0G14148
- V3.Lp_chr1_0G16614
- V3.Lp_chr1_0G17282
- V3.Lp_chr1_0G17890
- V3.Lp_chr1_0G4644
- V3.Lp_chr1_0G7580
- V3.Lp_chr2_0G16850
- V3.Lp_chr2_0G17768
- V3.Lp_chr2_0G22132
- V3.Lp_chr2_0G2306
- V3.Lp_chr2_0G23836
- V3.Lp_chr2_0G5638
- V3.Lp_chr2_0G6878
- V3.Lp_chr3_0G10882
- V3.Lp_chr3_0G14198
- V3.Lp_chr3_0G17548
- V3.Lp_chr3_0G18528
- V3.Lp_chr3_0G18698
- V3.Lp_chr3_0G21028
- V3.Lp_chr3_0G21268
- V3.Lp_chr4_0G10364
- V3.Lp_chr4_0G17530
- V3.Lp_chr4_0G17582
- V3.Lp_chr4_0G21558
- V3.Lp_chr4_0G24078
- V3.Lp_chr4_0G26998
- V3.Lp_chr4_0G6662
- V3.Lp_chr4_0G9378
- V3.Lp_chr5_0G1538
- V3.Lp_chr5_0G4490
- V3.Lp_chr5_0G8932
- V3.Lp_chr5_0G9746
- V3.Lp_chr6_0G16488
- V3.Lp_chr6_0G19456
- V3.Lp_chr6_0G19458
- V3.Lp_chr6_0G2454
- V3.Lp_chr7_0.1G10540
- V3.Lp_chr7_0.1G11480
- V3.Lp_chr7_0.1G1306
- V3.Lp_chr7_0.1G2120
- V3.Lp_chr7_0.1G3480
- V3.Lp_chr7_0.1G4860
- V3.Lp_chr7_0.1G5112
- V3.Lp_chr7_0.1G6538

Protein homeostasis > ubiquitin-proteasome system > ubiquitin-fold protein conjugation > Cullin-based ubiquitylation complexes > SKP1-CUL1-FBX (SCF) E3 ubiquitin ligase complexes > adaptor protein exchange factor (CAND1) (1):
- V3.Lp_chr5_0G2106

Identifier: 19.2.2.8.1
Parent bin: Protein homeostasis > ubiquitin-proteasome system > ubiquitin-fold protein conjugation > Cullin-based ubiquitylation complexes
Child terms with annotated genes: Protein homeostasis > ubiquitin-proteasome system > ubiquitin-fold protein conjugation > Cullin-based ubiquitylation complexes > SKP1-CUL1-FBX (SCF) E3 ubiquitin ligase complexes > scaffold component CUL1/CUL2 (3); Protein homeostasis > ubiquitin-proteasome system > ubiquitin-fold protein conjugation > Cullin-based ubiquitylation complexes > SKP1-CUL1-FBX (SCF) E3 ubiquitin ligase complexes > target protein binding component SKP1/ASK1 (22); Protein homeostasis > ubiquitin-proteasome system > ubiquitin-fold protein conjugation > Cullin-based ubiquitylation complexes > SKP1-CUL1-FBX (SCF) E3 ubiquitin ligase complexes > UBQ-E2-recruiting component RBX1 (2); Protein homeostasis > ubiquitin-proteasome system > ubiquitin-fold protein conjugation > Cullin-based ubiquitylation complexes > SKP1-CUL1-FBX (SCF) E3 ubiquitin ligase complexes > F-BOX substrate adaptor activities (45); Protein homeostasis > ubiquitin-proteasome system > ubiquitin-fold protein conjugation > Cullin-based ubiquitylation complexes > SKP1-CUL1-FBX (SCF) E3 ubiquitin ligase complexes > adaptor protein exchange factor (CAND1) (1)
